AGORA2 Bifidobacterium pseudocatenulatum ERR2221142: Exchange/demand reaction
Organism: Bifidobacterium pseudocatenulatum ERR2221142
139 reactions and 99 genes.

1. Demand for ATP, Cytosolic (DM_atp_c_)
   ATP + H2O -> ADP + H+ + phosphate  (cytosol)

2. DNA replication (dreplication)
   -> DNA replication  (cytosol)
   Genes: unknown genes and ERR2221142.contigs.RAST.CDS.566 and unknown gene and ERR2221142.contigs.RAST.CDS.1657 and unknown gene and ERR2221142.contigs.RAST.CDS.1071 and (ERR2221142.contigs.RAST.CDS.311 or ERR2221142.contigs.RAST.CDS.1619 or ERR2221142.contigs.RAST.CDS.362) and ERR2221142.contigs.RAST.CDS.955 and unknown genes and ERR2221142.contigs.RAST.CDS.1116 and ERR2221142.contigs.RAST.CDS.1719 and ERR2221142.contigs.RAST.CDS.1279 and ERR2221142.contigs.RAST.CDS.1118 and ERR2221142.contigs.RAST.CDS.683 and ERR2221142.contigs.RAST.CDS.1307 and ERR2221142.contigs.RAST.CDS.689 and ERR2221142.contigs.RAST.CDS.1121 and ERR2221142.contigs.RAST.CDS.1122 and ERR2221142.contigs.RAST.CDS.785 and unknown gene and ERR2221142.contigs.RAST.CDS.1305

3. Protein biosynthesis (pbiosynthesis)
   -> Protein biosynthesis  (cytosol)
   Genes: ERR2221142.contigs.RAST.CDS.1441 and ERR2221142.contigs.RAST.CDS.346 and ERR2221142.contigs.RAST.CDS.1440 and ERR2221142.contigs.RAST.CDS.1704 and ERR2221142.contigs.RAST.CDS.1499 and ERR2221142.contigs.RAST.CDS.1505 and ERR2221142.contigs.RAST.CDS.344 and unknown gene and ERR2221142.contigs.RAST.CDS.1361 and ERR2221142.contigs.RAST.CDS.857 and ERR2221142.contigs.RAST.CDS.1498 and ERR2221142.contigs.RAST.CDS.1491 and ERR2221142.contigs.RAST.CDS.625 and ERR2221142.contigs.RAST.CDS.1758 and ERR2221142.contigs.RAST.CDS.1403 and ERR2221142.contigs.RAST.CDS.1416 and ERR2221142.contigs.RAST.CDS.361 and ERR2221142.contigs.RAST.CDS.1503 and ERR2221142.contigs.RAST.CDS.624 and ERR2221142.contigs.RAST.CDS.1493 and ERR2221142.contigs.RAST.CDS.1469 and ERR2221142.contigs.RAST.CDS.1496 and ERR2221142.contigs.RAST.CDS.1067 and ERR2221142.contigs.RAST.CDS.1115 and ERR2221142.contigs.RAST.CDS.1487 and ERR2221142.contigs.RAST.CDS.360 and ERR2221142.contigs.RAST.CDS.1137 and ERR2221142.contigs.RAST.CDS.1479 and ERR2221142.contigs.RAST.CDS.1013 and ERR2221142.contigs.RAST.CDS.263 and ERR2221142.contigs.RAST.CDS.806 and unknown gene and ERR2221142.contigs.RAST.CDS.1494 and ERR2221142.contigs.RAST.CDS.1526 and ERR2221142.contigs.RAST.CDS.1480 and ERR2221142.contigs.RAST.CDS.958 and ERR2221142.contigs.RAST.CDS.1489 and ERR2221142.contigs.RAST.CDS.58 and unknown gene and ERR2221142.contigs.RAST.CDS.1396 and ERR2221142.contigs.RAST.CDS.1352 and ERR2221142.contigs.RAST.CDS.363 and ERR2221142.contigs.RAST.CDS.1497 and ERR2221142.contigs.RAST.CDS.1322 and unknown gene and ERR2221142.contigs.RAST.CDS.1062 and ERR2221142.contigs.RAST.CDS.1705 and ERR2221142.contigs.RAST.CDS.877 and ERR2221142.contigs.RAST.CDS.1484 and ERR2221142.contigs.RAST.CDS.1721 and ERR2221142.contigs.RAST.CDS.1482 and ERR2221142.contigs.RAST.CDS.807 and ERR2221142.contigs.RAST.CDS.1452 and ERR2221142.contigs.RAST.CDS.1481 and ERR2221142.contigs.RAST.CDS.1387 and ERR2221142.contigs.RAST.CDS.820 and ERR2221142.contigs.RAST.CDS.1371 and ERR2221142.contigs.RAST.CDS.1488 and ERR2221142.contigs.RAST.CDS.1486 and ERR2221142.contigs.RAST.CDS.1604 and ERR2221142.contigs.RAST.CDS.1504 and ERR2221142.contigs.RAST.CDS.1575 and ERR2221142.contigs.RAST.CDS.1759 and ERR2221142.contigs.RAST.CDS.1495 and ERR2221142.contigs.RAST.CDS.1395 and ERR2221142.contigs.RAST.CDS.1483 and ERR2221142.contigs.RAST.CDS.1542 and ERR2221142.contigs.RAST.CDS.1507 and ERR2221142.contigs.RAST.CDS.159 and ERR2221142.contigs.RAST.CDS.1470 and ERR2221142.contigs.RAST.CDS.1485 and ERR2221142.contigs.RAST.CDS.345 and ERR2221142.contigs.RAST.CDS.1358 and ERR2221142.contigs.RAST.CDS.1492 and unknown gene and ERR2221142.contigs.RAST.CDS.334 and ERR2221142.contigs.RAST.CDS.1490

4. RNA transcription (rtranscription)
   -> RNA transcription  (cytosol)
   Genes: ERR2221142.contigs.RAST.CDS.418 and unknown genes and ERR2221142.contigs.RAST.CDS.1098 and ERR2221142.contigs.RAST.CDS.1510 and ERR2221142.contigs.RAST.CDS.1114 and unknown gene and ERR2221142.contigs.RAST.CDS.1369 and ERR2221142.contigs.RAST.CDS.1506 and ERR2221142.contigs.RAST.CDS.1355 and unknown gene and ERR2221142.contigs.RAST.CDS.682 and ERR2221142.contigs.RAST.CDS.417

Boundary reactions, cytosol, leaves the system: 2-(Hydroxymethyl)phenol; 4-Hydroxy-benzyl alcohol; 5-deoxyribose; 5-Methylthio-D-ribose; glycolaldehyde.

Boundary reactions, cytosol, both ways: 4,5-dihydroxy-2,3-pentanedione; Produced biomass; Peptidoglycan polymer (n-1 subunits).

Boundary reactions, extracellular space, both ways: meso-2,6-Diaminoheptanedioate; 4-Aminobenzoate; 5-Methyltetrahydrofolate; Acetate; Acetaldehyde; N-acetyl-D-glucosamine; Adenine; Adenosylcobalamin; L-alanine; L-alanyl-L-aspartate; L-alanyl-L-glutamine; L-alanyl-L-glutamate; L-alanylglycine; L-alanyl-L-histidine; L-alanyl-L-leucine; L-alanyl-L-threonine; Allantoin; Amylopectin, 900 repeat units; amylose (n=300 repeat units, alpha-1,4-glc); L-arabinose; Arabinoxylan; Arabinotriose; Arbutin; L-aspartate; Biotin; calcium(2+); Cadmium; L-cysteinylglycine; Chloride; Carbon dioxide; Co2+; cytosine; Cu2+; L-cysteine; Dextrin; Ethanol; Fe2+; Fe3+; Folate; Formate; D-Fructose; Fumarate; D-Galactose; galactitol; D-Glucosamine; D-glucose; L-glutamine; L-glutamate; Glycine; Glycyl-L-asparagine; Glycyl-L-aspartate; Glycerol; Gly-Cys; Glycyl-L-glutamine; Glycyl-L-glutamate; Glycylleucine; Glycyl-L-methionine; Glycylphenylalanine; Glycylproline; Glycyl-L-tyrosine; Guanine; proton; Water; Hg2+; L-histidine; L-isoleucine; potassium; Kestose (2 fru, 1 glc inulin-type fructo-oligosaccharide); Kestopentaose (4 fru, 1 glc inulin-type fructo-oligosaccharide); Kestotetraose (3 fru, 1 glc inulin-type fructo-oligosaccharide); L-lactate; Lactose; L-leucine; L-lysine; Maltose; Maltohexaose; maltotriose; D-Mannose; mannotriose (beta-1,4); D-Methionine; L-methionine; L-methionyl-L-alanine; L-methionine-R-sulfoxide; L-Methionine Sulfoxide; magnesium; Mn2+; D-Mannitol; Menaquinone 7; Sodium; Nicotinate; Ammonium; O2; octadecanoate (n-C18:0); Orotate; Lead; L-phenylalanine; Protoheme; hydrogenphosphate; (R)-Pantothenate; L-proline; Pyridoxal; Raffinose; D-ribose; Riboflavin; Salicin; D-glucitol; L-serine; sulfate; Spermidine; starch, structure 1 (1,6-{7[1,4-Glc], 4[1,4-Glc]}); starch, structure 2 (1,6-{2[1,4-Glc], [1,4-Glc]}); Stachyose; Succinate; Sucrose; 5,6,7,8-Tetrahydrofolate; Thiamin; L-threonine; Trehalose; L-tryptophan; thiosulfate(2-); L-tyrosine; uracil; Urea; L-valine; Xanthine; aldehydo-D-xylose; Zinc.

Genes: ERR2221142.contigs.RAST.CDS.566, ERR2221142.contigs.RAST.CDS.1657, ERR2221142.contigs.RAST.CDS.1071, ERR2221142.contigs.RAST.CDS.311, ERR2221142.contigs.RAST.CDS.1619, ERR2221142.contigs.RAST.CDS.362, ERR2221142.contigs.RAST.CDS.955, ERR2221142.contigs.RAST.CDS.1116, ERR2221142.contigs.RAST.CDS.1719, ERR2221142.contigs.RAST.CDS.1279, ERR2221142.contigs.RAST.CDS.1118, ERR2221142.contigs.RAST.CDS.683, ERR2221142.contigs.RAST.CDS.1307, ERR2221142.contigs.RAST.CDS.689, ERR2221142.contigs.RAST.CDS.1121, ERR2221142.contigs.RAST.CDS.1122, ERR2221142.contigs.RAST.CDS.785, ERR2221142.contigs.RAST.CDS.1305, ERR2221142.contigs.RAST.CDS.1441, ERR2221142.contigs.RAST.CDS.346, ERR2221142.contigs.RAST.CDS.1440, ERR2221142.contigs.RAST.CDS.1704, ERR2221142.contigs.RAST.CDS.1499, ERR2221142.contigs.RAST.CDS.1505, ERR2221142.contigs.RAST.CDS.344, ERR2221142.contigs.RAST.CDS.1361, ERR2221142.contigs.RAST.CDS.857, ERR2221142.contigs.RAST.CDS.1498, ERR2221142.contigs.RAST.CDS.1491, ERR2221142.contigs.RAST.CDS.625, ERR2221142.contigs.RAST.CDS.1758, ERR2221142.contigs.RAST.CDS.1403, ERR2221142.contigs.RAST.CDS.1416, ERR2221142.contigs.RAST.CDS.361, ERR2221142.contigs.RAST.CDS.1503, ERR2221142.contigs.RAST.CDS.624, ERR2221142.contigs.RAST.CDS.1493, ERR2221142.contigs.RAST.CDS.1469, ERR2221142.contigs.RAST.CDS.1496, ERR2221142.contigs.RAST.CDS.1067, ERR2221142.contigs.RAST.CDS.1115, ERR2221142.contigs.RAST.CDS.1487, ERR2221142.contigs.RAST.CDS.360, ERR2221142.contigs.RAST.CDS.1137, ERR2221142.contigs.RAST.CDS.1479, ERR2221142.contigs.RAST.CDS.1013, ERR2221142.contigs.RAST.CDS.263, ERR2221142.contigs.RAST.CDS.806, ERR2221142.contigs.RAST.CDS.1494, ERR2221142.contigs.RAST.CDS.1526, ERR2221142.contigs.RAST.CDS.1480, ERR2221142.contigs.RAST.CDS.958, ERR2221142.contigs.RAST.CDS.1489, ERR2221142.contigs.RAST.CDS.58, ERR2221142.contigs.RAST.CDS.1396, ERR2221142.contigs.RAST.CDS.1352, ERR2221142.contigs.RAST.CDS.363, ERR2221142.contigs.RAST.CDS.1497, ERR2221142.contigs.RAST.CDS.1322, ERR2221142.contigs.RAST.CDS.1062, ERR2221142.contigs.RAST.CDS.1705, ERR2221142.contigs.RAST.CDS.877, ERR2221142.contigs.RAST.CDS.1484, ERR2221142.contigs.RAST.CDS.1721, ERR2221142.contigs.RAST.CDS.1482, ERR2221142.contigs.RAST.CDS.807, ERR2221142.contigs.RAST.CDS.1452, ERR2221142.contigs.RAST.CDS.1481, ERR2221142.contigs.RAST.CDS.1387, ERR2221142.contigs.RAST.CDS.820, ERR2221142.contigs.RAST.CDS.1371, ERR2221142.contigs.RAST.CDS.1488, ERR2221142.contigs.RAST.CDS.1486, ERR2221142.contigs.RAST.CDS.1604, ERR2221142.contigs.RAST.CDS.1504, ERR2221142.contigs.RAST.CDS.1575, ERR2221142.contigs.RAST.CDS.1759, ERR2221142.contigs.RAST.CDS.1495, ERR2221142.contigs.RAST.CDS.1395, ERR2221142.contigs.RAST.CDS.1483, ERR2221142.contigs.RAST.CDS.1542, ERR2221142.contigs.RAST.CDS.1507, ERR2221142.contigs.RAST.CDS.159, ERR2221142.contigs.RAST.CDS.1470, ERR2221142.contigs.RAST.CDS.1485, ERR2221142.contigs.RAST.CDS.345, ERR2221142.contigs.RAST.CDS.1358, ERR2221142.contigs.RAST.CDS.1492, ERR2221142.contigs.RAST.CDS.334, ERR2221142.contigs.RAST.CDS.1490, ERR2221142.contigs.RAST.CDS.418, ERR2221142.contigs.RAST.CDS.1098, ERR2221142.contigs.RAST.CDS.1510, ERR2221142.contigs.RAST.CDS.1114, ERR2221142.contigs.RAST.CDS.1369, ERR2221142.contigs.RAST.CDS.1506, ERR2221142.contigs.RAST.CDS.1355, ERR2221142.contigs.RAST.CDS.682, ERR2221142.contigs.RAST.CDS.417